Tyrosine metabolism in Paludibacter propionicigenes WB4
Subsystem of AGORA2 Paludibacter propionicigenes WB4, a genome-scale metabolic model of Paludibacter propionicigenes WB4, version 2.01. It holds 3 reactions and 7 genes.
Reactions are grouped by the subsystem they have in other AGORA2 strains.

1. prephenate dehydrogenase, EC 1.3.1.12
   NAD+ + Prephenate => 3-(4-hydroxyphenyl)pyruvate + CO2 + NADH  (cytoplasm)
   Genes: PALPR_RS13455

2. Tyrosine Transaminase, EC 2.6.1.1, 2.6.1.5, 2.6.1.57, 2.6.1.9
   2-Oxoglutarate + L-tyrosine <=> 3-(4-hydroxyphenyl)pyruvate + L-glutamate  (cytoplasm)
   Genes: PALPR_RS05290 or PALPR_RS12995 or PALPR_RS07025 or PALPR_RS07620 or PALPR_RS06085 or PALPR_RS07620 or (PALPR_RS15125 and unknown gene)

3. PrephenateNADP+ oxidoreductase(decarboxylating), EC 1.3.1.13
   NADP+ + Prephenate => 3-(4-hydroxyphenyl)pyruvate + CO2 + NADPH  (cytoplasm)
   Genes: PALPR_RS13455

Genes: PALPR_RS13455, PALPR_RS05290, PALPR_RS12995, PALPR_RS07025, PALPR_RS07620, PALPR_RS06085, PALPR_RS15125